Multi-process regulation > Rop-GTPase regulatory system > GTPase interactive protein kinase (NCRK)
Solanum lycopersicum, MapMan bin assignment (PLAZA 5.0)

Identifier: 27.4.6
Parent bin: Multi-process regulation > Rop-GTPase regulatory system

Genes assigned to this bin (1):
- LOC101263279 (receptor-like serine/threonine-protein kinase NCRK)
